# Carbon fixation pathways in prokaryotes - Dokdonia sp. 4H-3-7-5
KEGG pathway kdi00720
Organism: Dokdonia sp. 4H-3-7-5 (Prokaryotes > Bacteria > Bacteroidota > Dokdonia)
Projected from a reference pathway through KEGG orthologs, so not all of it need apply to this organism.
Class: Metabolism > Energy metabolism

[Reductive citrate cycle (Arnon-Buchanan cycle) (module M00173, partly present)]
1) Acetyl-CoA => Pyruvate. Reaction R01196 or R10866. No gene is listed for this step.
2) Pyruvate => Phosphoenolpyruvate. ATP + Pyruvate + H2O <=> AMP + Phosphoenolpyruvate + Orthophosphate (R00199, EC 2.7.9.2). Catalysed by pyruvate, water dikinase: Krodi_2822.
3) Phosphoenolpyruvate => Oxaloacetate. Orthophosphate + Oxaloacetate <=> H2O + Phosphoenolpyruvate + CO2 (R00345, EC 4.1.1.31). Catalysed by phosphoenolpyruvate carboxylase: Krodi_2800.
- Alternative to steps 2-3: Pyruvate => Oxaloacetate. ATP + Pyruvate + HCO3- <=> ADP + Orthophosphate + Oxaloacetate (R00344, EC 6.4.1.1). Catalysed by pyruvate carboxylase: Krodi_2829.
4) Oxaloacetate => (S)-Malate. (S)-Malate + NAD+ <=> Oxaloacetate + NADH + H+ (R00342, EC 1.1.1.37). Catalysed by malate dehydrogenase: Krodi_1926.
5) (S)-Malate <=> Fumarate. (S)-Malate <=> Fumarate + H2O (R01082, EC 4.2.1.2). Catalysed by fumarate hydratase, class II: Krodi_2303.
6) Fumarate <=> Succinate. Quinone + Succinate <=> Hydroquinone + Fumarate (R02164, EC 1.3.5.1). Catalysed by succinate dehydrogenase flavoprotein subunit: Krodi_1514; succinate dehydrogenase iron-sulfur subunit: Krodi_1515; succinate dehydrogenase cytochrome b subunit: Krodi_1513.
7) Succinate => Succinyl-CoA. ATP + Succinate + CoA <=> ADP + Orthophosphate + Succinyl-CoA (R00405, EC 6.2.1.5). Catalysed by succinyl-CoA synthetase alpha subunit: Krodi_2549; succinyl-CoA synthetase beta subunit: Krodi_2080.
8) Succinyl-CoA => 2-Oxoglutarate. Reaction R01197. No gene is listed for this step.
9) 2-Oxoglutarate => Isocitrate. Isocitrate + NADP+ <=> 2-Oxoglutarate + CO2 + NADPH + H+ (R00267, EC 1.1.1.42). Catalysed by isocitrate dehydrogenase: Krodi_2132.
10) Isocitrate => cis-Aconitate. Isocitrate <=> cis-Aconitate + H2O (R01900, EC 4.2.1.3). Catalysed by aconitate hydratase: Krodi_2431.
11) cis-Aconitate => Citrate. Citrate <=> cis-Aconitate + H2O (R01325, EC 4.2.1.3). Catalysed by aconitate hydratase: Krodi_2431.
12) Citrate => (3S)-Citryl-CoA. Reaction R01322. No gene is listed for this step.
13) (3S)-Citryl-CoA => Oxaloacetate + Acetyl-CoA. Reaction R00354. No gene is listed for this step.

[Further reactions]
- Acetyl-CoA => Malonyl-CoA. ATP + Acetyl-CoA + HCO3- <=> ADP + Orthophosphate + Malonyl-CoA (R00742, EC 6.4.1.2). Catalysed by acetyl-CoA carboxylase, biotin carboxylase subunit: Krodi_0661; acetyl-CoA carboxylase carboxyl transferase subunit alpha: Krodi_1798; acetyl-CoA carboxylase carboxyl transferase subunit beta: Krodi_0487; acetyl-CoA carboxylase biotin carboxyl carrier protein: Krodi_0662.
- (S)-Methylmalonyl-CoA => (R)-Methylmalonyl-CoA. (R)-Methylmalonyl-CoA <=> (S)-Methylmalonyl-CoA (R02765, EC 5.1.99.1). Catalysed by methylmalonyl-CoA/ethylmalonyl-CoA epimerase: Krodi_0669.
- (R)-Methylmalonyl-CoA <=> Succinyl-CoA (R00833, EC 5.4.99.2). Catalysed by methylmalonyl-CoA mutase: Krodi_0861, Krodi_0863.
- Acetoacetyl-CoA => Acetyl-CoA. 2 Acetyl-CoA <=> CoA + Acetoacetyl-CoA (R00238, EC 2.3.1.9). Catalysed by acetyl-CoA C-acetyltransferase: Krodi_2740.
- 10-Formyltetrahydrofolate => 5,10-Methenyltetrahydrofolate. 5,10-Methenyltetrahydrofolate + H2O <=> 10-Formyltetrahydrofolate + H+ (R01655, EC 3.5.4.9). Catalysed by methylenetetrahydrofolate dehydrogenase (NADP+) / methenyltetrahydrofolate cyclohydrolase: Krodi_0045.
- 5,10-Methenyltetrahydrofolate => 5,10-Methylenetetrahydrofolate. 5,10-Methylenetetrahydrofolate + NADP+ <=> 5,10-Methenyltetrahydrofolate + NADPH (R01220, EC 1.5.1.5). Catalysed by methylenetetrahydrofolate dehydrogenase (NADP+) / methenyltetrahydrofolate cyclohydrolase: Krodi_0045.
- 5,10-Methylenetetrahydrofolate => 5-Methyltetrahydrofolate. 5-Methyltetrahydrofolate + NAD+ <=> 5,10-Methylenetetrahydrofolate + NADH + H+ (R07168, EC 1.5.1.54). Catalysed by methylenetetrahydrofolate reductase (NADH): Krodi_0748.
- Acetate => Acetyl-CoA. ATP + Acetate + CoA <=> AMP + Diphosphate + Acetyl-CoA (R00235, EC 6.2.1.1). Catalysed by acetyl-CoA synthetase: Krodi_0900.
